Glyoxylate and dicarboxylate metabolism - Corynebacterium callunae
KEGG pathway ccn00630
Organism: Corynebacterium callunae (Prokaryotes > Bacteria > Actinomycetota > Corynebacterium)
Genes are placed on KEGG's reference pathway by orthology. The organism may not use every step.
Class: Metabolism > Carbohydrate metabolism

Glyoxylate cycle (module M00012, partly present)
(1) Acetyl-CoA + Oxaloacetate <=> Citrate. Citrate + CoA <=> Acetyl-CoA + H2O + Oxaloacetate (R00351, EC 2.3.3.1, 2.3.3.5). Catalysed by citrate synthase: gltA (H924_03995); 2-methylcitrate synthase: H924_04910.
(2) Citrate <=> cis-Aconitate. Reaction R01325. No gene is listed for this step.
(3) cis-Aconitate <=> Isocitrate. Reaction R01900. No gene is listed for this step.
(4) Isocitrate => Glyoxylate. Isocitrate <=> Succinate + Glyoxylate (R00479, EC 4.1.3.1). Catalysed by isocitrate/methylisocitrate lyase: H924_09795.
(5) Acetyl-CoA + Glyoxylate <=> (S)-Malate. (S)-Malate + CoA <=> Acetyl-CoA + H2O + Glyoxylate (R00472, EC 2.3.3.9). Catalysed by malate synthase: H924_09790.
(6) (S)-Malate <=> Oxaloacetate. (S)-Malate + NAD+ <=> Oxaloacetate + NADH + H+ (R00342, EC 1.1.1.37). Catalysed by malate dehydrogenase: H924_10025.

Further reactions
- Acetyl-CoA => Acetoacetyl-CoA. 2 Acetyl-CoA <=> CoA + Acetoacetyl-CoA (R00238, EC 2.3.1.9). Catalysed by acetyl-CoA C-acetyltransferase: H924_10065.
- Propanoyl-CoA => (S)-Methylmalonyl-CoA. ATP + Propanoyl-CoA + HCO3- <=> ADP + Orthophosphate + (S)-Methylmalonyl-CoA (R01859, EC 6.4.1.3). Catalysed by acetyl-CoA/propionyl-CoA/long-chain acyl-CoA carboxylase, biotin carboxylase, biotin carboxyl carrier protein: H924_03215; propionyl-CoA/long-chain acyl-CoA carboxylase carboxyl transferase subunit: H924_03245, H924_03250; acyl-CoA carboxylase epsilon subunit: H924_03240.
- 2-Phosphoglycolate => Glycolate. 2-Phosphoglycolate + H2O <=> Glycolate + Orthophosphate (R01334, EC 3.1.3.18). Catalysed by phosphoglycolate phosphatase: H924_09435.
- Hydrogen peroxide => Oxygen. 2 Hydrogen peroxide <=> Oxygen + 2 H2O (R00009, EC 1.11.1.6). Catalysed by catalase: H924_01120, H924_11435.
- Glycine => L-Serine. 5,10-Methylenetetrahydrofolate + Glycine + H2O <=> Tetrahydrofolate + L-Serine (R00945, EC 2.1.2.1). Catalysed by glycine hydroxymethyltransferase: glyA (H924_04675).
- Glycine => Ammonia. Glycine + Tetrahydrofolate + NAD+ <=> 5,10-Methylenetetrahydrofolate + Ammonia + CO2 + NADH + H+ (R01221, EC 1.4.1.27). Catalysed by dihydrolipoyl dehydrogenase: H924_01610.
- 2-Oxoglutarate + Glyoxylate => 2-Hydroxy-3-oxoadipate. 2-Hydroxy-3-oxoadipate + CO2 <=> 2-Oxoglutarate + Glyoxylate (R00474, EC 2.2.1.5). Catalysed by multifunctional 2-oxoglutarate metabolism enzyme: kgd (H924_05320).
- L-Glutamate => L-Glutamine. ATP + L-Glutamate + Ammonia <=> ADP + Orthophosphate + L-Glutamine (R00253, EC 6.3.1.2). Catalysed by glutamine synthetase: H924_09330, H924_09390.
- D-Glycerate => 2-Phospho-D-glycerate. D-Glycerate + ATP <=> 2-Phospho-D-glycerate + ADP (R08572, EC 2.7.1.165). Catalysed by glycerate 2-kinase: H924_08755.
- N-Formylderivatives => Formate. 10-Formyltetrahydrofolate + H2O <=> Formate + Tetrahydrofolate (R00944, EC 3.5.1.10). Catalysed by formyltetrahydrofolate deformylase: purU (H924_01695).
